Pathway: Chloroalkane and chloroalkene degradation - Enterobacter soli
KEGG pathway eas00625
Organism: Enterobacter soli (Prokaryotes > Bacteria > Enterobacteria > Enterobacter)
Projected from a reference pathway through KEGG orthologs, so not all of it need apply to this organism.
Class: Metabolism > Xenobiotics biodegradation and metabolism

Reactions
* Chloroacetaldehyde => Chloroacetic acid. Chloroacetaldehyde + NAD+ + H2O <=> Chloroacetic acid + NADH + H+ (R05286, EC 1.2.1.3). Catalysed by aldehyde dehydrogenase (NAD+): Entas_0509.
* trans-3-Chloro-2-propene-1-ol => trans-3-Chloroallyl aldehyde. trans-3-Chloro-2-propene-1-ol + NAD+ <=> trans-3-Chloroallyl aldehyde + NADH + H+ (R05233, EC 1.1.1.1). Catalysed by alcohol dehydrogenase: Entas_4369; S-(hydroxymethyl)glutathione dehydrogenase / alcohol dehydrogenase: Entas_2094; acetaldehyde dehydrogenase / alcohol dehydrogenase: Entas_2409; alcohol dehydrogenase, propanol-preferring: Entas_2206; alcohol dehydrogenase: Entas_0151, Entas_4369.
* trans-3-Chloroallyl aldehyde => trans-3-Chloroacrylic acid. trans-3-Chloroallyl aldehyde + H2O <=> trans-3-Chloroacrylic acid + 2 H+ (R05237, EC 1.2.1.3). Catalysed by aldehyde dehydrogenase (NAD+): Entas_0509.
* cis-3-Chloro-2-propene-1-ol => cis-3-Chloroallyl aldehyde. cis-3-Chloro-2-propene-1-ol + NAD+ <=> cis-3-Chloroallyl aldehyde + NADH + H+ (R05234, EC 1.1.1.1). Catalysed by alcohol dehydrogenase: Entas_4369; S-(hydroxymethyl)glutathione dehydrogenase / alcohol dehydrogenase: Entas_2094; acetaldehyde dehydrogenase / alcohol dehydrogenase: Entas_2409; alcohol dehydrogenase, propanol-preferring: Entas_2206; alcohol dehydrogenase: Entas_0151, Entas_4369.
* cis-3-Chloroallyl aldehyde => cis-3-Chloroacrylic acid. cis-3-Chloroallyl aldehyde + H2O <=> cis-3-Chloroacrylic acid + 2 H+ (R05238, EC 1.2.1.3). Catalysed by aldehyde dehydrogenase (NAD+): Entas_0509.

Compounds on the reference map, across all species
CO2; Acetyl-CoA; Glyoxylate; Formate; Formaldehyde; Acetaldehyde; Glycolate; Oxalate; 3-Oxopropanoate; CO; Ethylene glycol; Acetylene; Dichloromethane; Ethylene; Ethylene oxide; trans-1,3-Dichloropropene; cis-1,3-Dichloropropene; trans-3-Chloro-2-propene-1-ol; cis-3-Chloro-2-propene-1-ol; trans-3-Chloroallyl aldehyde; trans-3-Chloroacrylic acid; cis-3-Chloroacrylic acid; 1,2-Dichloroethane; 2-Chloroethanol; Chloroacetaldehyde; Chloroacetic acid; Tetrachloroethene; Trichloroethene; trans-1,2-Dichloroethene; cis-1,2-Dichloroethene; Vinyl chloride; Trichloroethanol; TCE epoxide; Dichloroacetate; Trichloroacetate; Chloral; cis-3-Chloroallyl aldehyde; 1,1,1-Trichloroethane; 1,1-Dichloroethane; Chloroethane; Chloroethylene oxide; 2-Hydroxyethyl-CoM; 2-Chloro-2-hydroxyethyl-CoM

Related pathways
* Pyruvate metabolism; Glyoxylate and dicarboxylate metabolism; Methane metabolism
